AGORA2 Sphingomonas paucimobilis HER1398: Glycine, serine, alanine, and threonine metabolism
Organism: Sphingomonas paucimobilis HER1398
17 reactions and 29 genes.

1. aspartate kinase, irreversible
   L-aspartate + ATP -> 4-Phospho-L-aspartate + ADP  (cytosol)
   Genes: (g.210585.CDS.2656 or g.210585.CDS.3948 or g.210585.CDS.702) or g.210585.CDS.3918

2. aspartate-semialdehyde dehydrogenase, EC 1.2.1.11
   L-Aspartate 4-semialdehyde + Nicotinamide adenine dinucleotide phosphate + hydrogenphosphate <-> 4-Phospho-L-aspartate + proton + Nicotinamide adenine dinucleotide phosphate - reduced  (cytosol)
   Genes: (g.210585.CDS.3660 or g.210585.CDS.1166) or (g.210585.CDS.3660 or g.210585.CDS.1166)
   MetaNetX MNXR832

3. choline dehydrogenase, EC 1.1.1.-, 1.1.1.1
   Choline + Nicotinamide adenine dinucleotide -> betaine aldehyde + proton + Nicotinamide adenine dinucleotide - reduced  (cytosol)
   Genes: g.210585.CDS.2732
   Rhea 33054; KEGG R08557; MetaNetX MNXR96697

4. L-Serine hydro-lyase (adding homocysteine)
   Hydrogen sulfide + L-serine -> L-cysteine + Water  (cytosol)
   Genes: g.210585.CDS.4055
   MetaNetX MNXR35532

5. Glycine Hydroxymethyltransferase, Reversible, EC 2.1.2.1
   L-serine + 5,6,7,8-Tetrahydrofolate <-> Glycine + Water + 5,10-Methylenetetrahydrofolate  (cytosol)
   Genes: g.210585.CDS.743 or g.210585.CDS.1936
   Rhea 15484; KEGG R00945; MetaNetX MNXR100142

6. glycine-cleavage complex, EC 1.4.4.2
   Glycine + proton + Lipoylprotein -> S-Aminomethyldihydrolipoylprotein + Carbon dioxide  (cytosol)
   Genes: g.210585.CDS.2969
   MetaNetX MNXR55549

7. glycine cleavage complex, EC 2.1.2.10
   S-Aminomethyldihydrolipoylprotein + 5,6,7,8-Tetrahydrofolate -> Dihydrolipolprotein + 5,10-Methylenetetrahydrofolate + Ammonium  (cytosol)
   Genes: (g.210585.CDS.1612 and g.210585.CDS.1958) or g.210585.CDS.2210
   MetaNetX MNXR82977

8. glycine-cleavage complex, EC 1.8.1.4
   Dihydrolipolprotein + Nicotinamide adenine dinucleotide -> proton + Lipoylprotein + Nicotinamide adenine dinucleotide - reduced  (cytosol)
   Genes: g.210585.CDS.3669 or (g.210585.CDS.1958 and g.210585.CDS.2969) or (g.210585.CDS.1958 and unknown genes
   MetaNetX MNXR2572

9. glycine C-acetyltransferase, EC 2.3.1.29
   Acetyl-CoA + Glycine <-> L-2-amino-3-oxobutanoic acid + Coenzyme A  (cytosol)
   Genes: g.210585.CDS.3047 or g.210585.CDS.89 or g.210585.CDS.2814
   MetaNetX MNXR69171

10. Threonine Aldolase, EC 4.1.2.5
   L-threonine <-> Acetaldehyde + Glycine  (cytosol)
   Genes: g.210585.CDS.4033
   MetaNetX MNXR5055

11. homoserine dehydrogenase (NADH), EC 1.1.1.3
   L-homoserine + Nicotinamide adenine dinucleotide <-> L-Aspartate 4-semialdehyde + proton + Nicotinamide adenine dinucleotide - reduced  (cytosol)
   Genes: (g.210585.CDS.1770 or g.210585.CDS.702) or (g.210585.CDS.702 or g.210585.CDS.1770)
   MetaNetX MNXR3044

12. homoserine dehydrogenase (NADPH), EC 1.1.1.3
   L-homoserine + Nicotinamide adenine dinucleotide phosphate <-> L-Aspartate 4-semialdehyde + proton + Nicotinamide adenine dinucleotide phosphate - reduced  (cytosol)
   Genes: (g.210585.CDS.1770 or g.210585.CDS.702) or (g.210585.CDS.702 or g.210585.CDS.1770)
   MetaNetX MNXR3045

13. homoserine kinase, EC 2.7.1.39
   ATP + L-homoserine -> ADP + proton + O-phosphonato-L-homoserine(2-)  (cytosol)
   Genes: g.210585.CDS.808
   Rhea 13988; KEGG R01771; MetaNetX MNXR100737

14. Threonine Synthase, EC 4.2.3.1
   Water + O-phosphonato-L-homoserine(2-) -> hydrogenphosphate + L-threonine  (cytosol)
   Genes: g.210585.CDS.203
   KEGG R01466; MetaNetX MNXR104846

15. L-Threonine Deaminase, EC 4.3.1.19
   L-threonine -> 2-Oxobutanoate + Ammonium  (cytosol)
   Genes: g.210585.CDS.3777
   KEGG R00996; MetaNetX MNXR104714

16. 3-Phospho-D-glycerateNAD+ 2-oxidoreductase, EC 1.1.1.95
   3-Phospho-D-glycerate + Nicotinamide adenine dinucleotide <-> 3-phosphonatooxypyruvate(3-) + proton + Nicotinamide adenine dinucleotide - reduced  (cytosol)
   Genes: g.210585.CDS.2309 or g.210585.CDS.325 or g.210585.CDS.3643 or g.210585.CDS.591
   MetaNetX MNXR4184

17. Phosphoserine Transaminase, EC 2.6.1.52
   3-phosphonatooxypyruvate(3-) + L-glutamate -> 2-Oxoglutarate + O-Phospho-L-serine  (cytosol)
   Genes: g.210585.CDS.2464 or g.210585.CDS.1954
   Rhea 14332; KEGG R04173; MetaNetX MNXR103225

Genes: g.210585.CDS.3660, g.210585.CDS.1166, g.210585.CDS.2656, g.210585.CDS.3948, g.210585.CDS.702, g.210585.CDS.3918, g.210585.CDS.2732, g.210585.CDS.4055, g.210585.CDS.2969, g.210585.CDS.1612, g.210585.CDS.1958, g.210585.CDS.2210, g.210585.CDS.3669, g.210585.CDS.743, g.210585.CDS.1936, g.210585.CDS.3047, g.210585.CDS.89, g.210585.CDS.2814, g.210585.CDS.1770, g.210585.CDS.808, g.210585.CDS.2309, g.210585.CDS.325, g.210585.CDS.3643, g.210585.CDS.591, g.210585.CDS.2464, g.210585.CDS.1954, g.210585.CDS.4033, g.210585.CDS.3777, g.210585.CDS.203